EMBL GEMs Lactobacillus bifermentans DSM 20003: Inorganic Ion Transport and Metabolism
Organism: Lactobacillus bifermentans DSM 20003
20 reactions and 18 genes.
The model file names no subsystems; reactions are grouped by the subsystem or pathway that their identifiers have in BiGG, VMH, KEGG or MetaCyc, so a group may be only a fragment of its pathway.

reaction | equation | compartment | EC | gene rule | PMID
Chloride transport out via proton antiport (2:1) (periplasm) | H+ [cytosol] + 2 Chloride [periplasm] => 2 Chloride [cytosol] + H+ [periplasm] | several | - | WP_057904606.1 | -
Copper (Cu+2) ABC transporter (periplasm) | ATP [cytosol] + Cu2+ [cytosol] + H2O [cytosol] => ADP [cytosol] + H+ [cytosol] + Phosphate [cytosol] + Cu2+ [periplasm] | several | 3.6.3.4 | WP_057903416.1 | -
Iron (II) transport via ABC system (periplasm) | ATP [cytosol] + H2O [cytosol] + Fe2+ [periplasm] => ADP [cytosol] + Fe2+ [cytosol] + H+ [cytosol] + Phosphate [cytosol] | several | - | WP_057903358.1 | -
Magnesium (Mg+2) ABC transporter (ubtake, periplasm) | ATP [cytosol] + H2O [cytosol] + Magnesium [periplasm] => ADP [cytosol] + H+ [cytosol] + Magnesium [cytosol] + Phosphate [cytosol] | several | 3.6.3.2 | WP_057904732.1 or WP_083483359.1 | -
Manganese (Mn+2) transport out via proton antiport (periplasm) | Mn2+ [cytosol] + H+ [periplasm] => H+ [cytosol] + Mn2+ [periplasm] | several | - | WP_057904573.1 | -
Sodium transport out via proton antiport (cytoplasm to periplasm) | Sodium [cytosol] + H+ [periplasm] => H+ [cytosol] + Sodium [periplasm] | several | - | WP_057903492.1 or WP_057904303.1 or WP_057904762.1 or WP_057905961.1 | -
Ammonia reversible transport (periplasm) | Ammonium [periplasm] <=> Ammonium [cytosol] | several | - | WP_057903855.1 (can also be spontaneous) | -
Thiosulfate transport via ABC system (periplasm) | ATP [cytosol] + H2O [cytosol] + Thiosulfate [periplasm] => ADP [cytosol] + H+ [cytosol] + Phosphate [cytosol] + Thiosulfate [cytosol] | several | 3.6.3.25 | WP_057904905.1 and WP_057904906.1 and WP_057904907.1 and WP_057905457.1 | -
Zinc (Zn+2) ABC transporter, efflux (periplasm) | ATP [cytosol] + H2O [cytosol] + Zinc [cytosol] => ADP [cytosol] + H+ [cytosol] + Phosphate [cytosol] + Zinc [periplasm] | several | 3.6.3.5 | WP_057904653.1 | -
Zinc (Zn+2) transport out via proton antiport (periplasm) | Zinc [cytosol] + H+ [periplasm] => H+ [cytosol] + Zinc [periplasm] | several | - | WP_057904573.1 | -
Cadmium (Cd+2) transport out via proton antiport (periplasm) | Cadmium [cytosol] + H+ [periplasm] => H+ [cytosol] + Cadmium [periplasm] | several | - | WP_057904573.1 | -
Cadmium (+2) transport in via permease (no H+) | Cadmium [periplasm] => Cadmium [cytosol] | several | - | - | -
Cobalt (Co+2) ABC transporter (periplasm) | ATP [cytosol] + Co2+ [cytosol] + H2O [cytosol] => ADP [cytosol] + H+ [cytosol] + Phosphate [cytosol] + Co2+ [periplasm] | several | - | WP_057904653.1 | -
Cobalt II transport via ABC system periplasm I | ATP [cytosol] + H2O [cytosol] + Co2+ [periplasm] => ADP [cytosol] + Co2+ [cytosol] + H+ [cytosol] + Phosphate [cytosol] | several | - | - | -
Cobalt (Co+2) transport out via proton antiport (periplasm) | Co2+ [cytosol] + H+ [periplasm] => H+ [cytosol] + Co2+ [periplasm] | several | - | WP_057904573.1 | -
Cobalt transport in via permease (no H+) | Co2+ [periplasm] => Co2+ [cytosol] | several | - | - | -
Potassium transport in via proton symport (periplasm) | H+ [periplasm] + Potassium [periplasm] => H+ [cytosol] + Potassium [cytosol] | several | - | WP_057904590.1 or WP_057905096.1 | -
Potassium transport out via proton antiport (periplasm) | Potassium [cytosol] + H+ [periplasm] => H+ [cytosol] + Potassium [periplasm] | several | - | WP_057903492.1 or WP_057904303.1 or WP_057904762.1 or WP_057905961.1 | -
Nickle (Ni+2) transport out via proton antiport (periplasm) | Nickel [cytosol] + H+ [periplasm] => H+ [cytosol] + Nickel [periplasm] | several | - | WP_057904573.1 | -
Nickel (+2) transport in via permease (no H+) | Nickel [periplasm] => Nickel [cytosol] | several | - | - | -

Genes: WP_057904573.1, WP_057904606.1, WP_057904653.1, WP_057903416.1, WP_057903358.1, WP_057904590.1, WP_057905096.1, WP_057903492.1, WP_057904303.1, WP_057904762.1, WP_057905961.1, WP_057904732.1, WP_083483359.1, WP_057903855.1, WP_057904905.1, WP_057904906.1, WP_057904907.1, WP_057905457.1